Organism: Fusarium venenatum. Proteins placed by automatic annotation (unreviewed entries).

Member: deoxyhypusine monooxygenase (EC 1.14.99.29). Genes: LIA1 (A0A2L2SSD6)
  [eIF5A protein]-deoxyhypusine + AH2 + O2 = [eIF5A protein]-hypusine + A + H2O [RHEA:14101]

Pathway: eIF5A hypusination (protein modification) in Fusarium venenatum.
